Organism: Raineya orbicola. Proteins placed by automatic annotation (unreviewed entries).

Sub-pathway: 5-phospho-alpha-D-ribose 1-diphosphate from D-ribose 5-phosphate (route I)
Step 1 of 1: ribose-phosphate diphosphokinase (EC 2.7.6.1). Genes: prs (Rain11_1210, A0A2N3IHF5)
  D-ribose 5-phosphate + ATP = 5-phospho-alpha-D-ribose 1-diphosphate + AMP + H(+) [RHEA:15609]

Pathway: 5-phospho-alpha-D-ribose 1-diphosphate biosynthesis (metabolic intermediate biosynthesis) in Raineya orbicola.
